AMP biosynthesis via de novo pathway in Pseudodesulfovibrio profundus

Class: Purine metabolism. Proteins placed by automatic annotation (unreviewed entries).

Sub-pathway: AMP from IMP
Step 1 of 2: adenylosuccinate synthase (EC 6.3.4.4). Genes: purA (DPRO_3803, A0A2C8FF89)
  IMP + L-aspartate + GTP = N(6)-(1,2-dicarboxyethyl)-AMP + GDP + phosphate + 2 H(+) [RHEA:15753]
Step 2 of 2: adenylosuccinate lyase (EC 4.3.2.2). Genes: purB (DPRO_2780, A0A2C8FBY7)
  N(6)-(1,2-dicarboxyethyl)-AMP = fumarate + AMP [RHEA:16853]
  (2S)-2-[5-amino-1-(5-phospho-beta-D-ribosyl)imidazole-4-carboxamido]succinate = 5-amino-1-(5-phospho-beta-D-ribosyl)imidazole-4-carboxamide + fumarate [RHEA:23920]
